Protein modification > lipidation > glycophosphatidylinositol (GPI) anchor addition > GPI pre-assembly > GPI N-acetylglucosamine transferase complex > component PIG-A
Ceratophyllum demersum, MapMan bin assignment (PLAZA 5.0)

Identifier: 18.3.4.1.1.1
Parent bin: Protein modification > lipidation > glycophosphatidylinositol (GPI) anchor addition > GPI pre-assembly > GPI N-acetylglucosamine transferase complex

Genes assigned to this bin (1):
- CDE04G3212
